Organism: Carica papaya
Source: MapMan bin assignment (PLAZA 5.0)

Genes assigned to this bin (5):
Cpa.g.sc129.56, Cpa.g.sc46.120, Cpa.g.sc47.27, Cpa.g.sc104.86, Cpa.g.sc47.28

MapMan bin: Protein homeostasis > proteolysis > serine-type peptidase activities > S28-class serine carboxypeptidase
Identifier: 19.4.2.7
Parent bin: Protein homeostasis > proteolysis > serine-type peptidase activities
